Pathway: Bacterial secretion system - Propioniciclava sp. MC1595
KEGG pathway brt03070
Organism: Propioniciclava sp. MC1595 (Prokaryotes > Bacteria > Actinomycetota > Propioniciclava)
Projected from a reference pathway through KEGG orthologs, so not all of it need apply to this organism.
Class: Environmental Information Processing > Membrane transport

## Genes
* secD (J4N02_08765): protein translocase subunit SecD [K03072]
* secF (J4N02_08760): protein translocase subunit SecF [K03074]
* secE (J4N02_12370): preprotein translocase subunit SecE [K03073]
* secG (J4N02_05840): preprotein translocase subunit SecG [K03075]
* secY (J4N02_12095): preprotein translocase subunit SecY [K03076]
* yajC (J4N02_08770): preprotein translocase subunit YajC [K03210]
* yidC (J4N02_16610): membrane protein insertase YidC [K03217]
* secA (J4N02_09490): preprotein translocase subunit SecA [K03070; EC 7.4.2.8]
* ftsY (J4N02_10055): signal recognition particle-docking protein FtsY [K03110]
* ffh (J4N02_10045): signal recognition particle protein [K03106; EC 3.6.5.4]
* J4N02_07185: twin-arginine translocase TatA/TatE family subunit [K03116]
* J4N02_04975: Sec-independent protein translocase subunit TatB [K03117]
* tatC (J4N02_07190): twin-arginine translocase subunit TatC [K03118]
